Pathway: Cobalamin transport and metabolism - Parabacteroides distasonis
KEGG pathway pdi04980
Organism: Parabacteroides distasonis (Prokaryotes > Bacteria > Bacteroidota > Parabacteroides)
Derived from the reference map by orthology, which does not show that the pathway is active here.
Class: Organismal Systems > Digestive system

Interactions and regulation (reference wiring, genes placed by orthology)
* BDI_3327 [MMAB]/BDI_1239 [MMAB] activates Cob(II)alamin by binding.
* Cobamide coenzyme activates BDI_2303 [MUT]/BDI_2302 [MUT].
* Cobamide coenzyme binds BDI_3744 [MMAA].
* BDI_3744 [MMAA] binds BDI_2303 [MUT]/BDI_2302 [MUT].

Genes
* BDI_3327: ATP:cob(I)alamin adenosyltransferase, putative [K00798; EC 2.5.1.17]
* BDI_1239: putative ATP:cob(I)alamin adenosyltransferase [K00798; EC 2.5.1.17]
* BDI_3744: putative ArgK protein with ATPase and kinase domains [K07588; EC 3.6.5.-]
* BDI_2303: methylmalonyl-CoA mutase, small subunit [K01847; EC 5.4.99.2]
* BDI_2302: methylmalonyl-CoA mutase, large subunit [K01847; EC 5.4.99.2]
* BDI_0415: putative 5-methyltetrahydrofolate--homocysteine methyltransferase [K00548; EC 2.1.1.13]
